Organism: Halobacterium bonnevillei. Proteins placed by automatic annotation (unreviewed entries).

Sub-pathway: CoA from (R)-pantothenate
Step 3 of 5: phosphopantothenoylcysteine decarboxylase (EC 4.1.1.36); phosphopantothenate--cysteine ligase (CTP) (EC 6.3.2.5). Genes: coaBC (GRX66_09940, A0A6B0SH12)
  N-[(R)-4-phosphopantothenoyl]-L-cysteine + H(+) = (R)-4'-phosphopantetheine + CO2 [RHEA:16793]
  (R)-4'-phosphopantothenate + L-cysteine + CTP = N-[(R)-4-phosphopantothenoyl]-L-cysteine + CMP + diphosphate + H(+) [RHEA:19397]
Step 4 of 5: pantetheine-phosphate adenylyltransferase (EC 2.7.7.3). Genes: coaD (GRX66_14910, A0A6B0SQH5)
  (R)-4'-phosphopantetheine + ATP + H(+) = 3'-dephospho-CoA + diphosphate [RHEA:19801]

Not placed at a step:
Member: 3-methyl-2-oxobutanoate hydroxymethyltransferase (EC 2.1.2.11). Genes: panB (GRX66_10350, A0A6B0SN85)
  (6R)-5,10-methylene-5,6,7,8-tetrahydrofolate + 3-methyl-2-oxobutanoate + H2O = 2-dehydropantoate + (6S)-5,6,7,8-tetrahydrofolate [RHEA:11824]
Member: 2-dehydropantoate 2-reductase (EC 1.1.1.169). Genes: GRX66_04115 (A0A6B0SDK9)
  (R)-pantoate + NADP(+) = 2-dehydropantoate + NADPH + H(+) [RHEA:16233]
  (R)-pantoate + NAD(+) = 2-dehydropantoate + NADH + H(+) [RHEA:61292]
Member: 4-phosphopantoate--beta-alanine ligase (EC 6.3.2.36). Genes: GRX66_19020 (A0A6B0SSN4)
  (R)-4-phosphopantoate + beta-alanine + ATP = (R)-4'-phosphopantothenate + AMP + diphosphate + H(+) [RHEA:27930]
Member: GTP-dependent dephospho-CoA kinase (EC 2.7.1.237). Genes: GRX66_14690 (A0A6B0SQD2)
  3'-dephospho-CoA + GTP = GDP + CoA + H(+) [RHEA:61156]
Member: 2-dehydropantoate 2-reductase (EC 1.1.1.169). Genes: GRX66_08920 (A0A6B0SM05)
  (R)-pantoate + NAD(+) = 2-dehydropantoate + NADH + H(+) [RHEA:61292]
  (R)-pantoate + NADP(+) = 2-dehydropantoate + NADPH + H(+) [RHEA:16233]

Pathway: coenzyme A biosynthesis (cofactor biosynthesis) in Halobacterium bonnevillei.
